Fatty acid biosynthesis in Flavobacterium terrae

Class: Lipid metabolism. Proteins placed by automatic annotation (unreviewed entries).

Member: enoyl-[acyl-carrier-protein] reductase (NADH) (EC 1.3.1.9); trans-2-enoyl-CoA reductase (NAD(+)) (EC 1.3.1.44). Genes: fabV (SAMN05444363_2173, A0A1M6F7B8)
  a 2,3-saturated acyl-[ACP] + NAD(+) = a (2E)-enoyl-[ACP] + NADH + H(+) [RHEA:10240]
  a 2,3-saturated acyl-CoA + NAD(+) = a (2E)-enoyl-CoA + NADH + H(+) [RHEA:18177]
Member: beta-ketoacyl-[acyl-carrier-protein] synthase III (EC 2.3.1.180). Genes: fabH (SAMN05444363_0625, A0A1M6B9B5), fabH (SAMN05444363_1318, A0A1M6D9B8)
  malonyl-[ACP] + acetyl-CoA + H(+) = 3-oxobutanoyl-[ACP] + CO2 + CoA [RHEA:12080]
Member: 3-oxoacyl-[acyl-carrier-protein] reductase (EC 1.1.1.100). Genes: SAMN05444363_1829 (A0A1M6ELQ1)
  a (3R)-hydroxyacyl-[ACP] + NADP(+) = a 3-oxoacyl-[ACP] + NADPH + H(+) [RHEA:17397]
Member: beta-ketoacyl-[acyl-carrier-protein] synthase I (EC 2.3.1.41); beta-ketoacyl-[acyl-carrier-protein] synthase II (EC 2.3.1.179). Genes: SAMN05444363_0591 (A0A1M6B7R6)
  a fatty acyl-[ACP] + malonyl-[ACP] + H(+) = a 3-oxoacyl-[ACP] + holo-[ACP] + CO2 [RHEA:22836]
  (9Z)-hexadecenoyl-[ACP] + malonyl-[ACP] + H(+) = 3-oxo-(11Z)-octadecenoyl-[ACP] + holo-[ACP] + CO2 [RHEA:55040]
Other members. Genes: acpP (SAMN05444363_0592, A0A1M6B7W0), SAMN05444363_0626 (A0A1M6B9E4), acpP (SAMN05444363_1246, A0A1M6D4C0)
